Organism: Saccharum spontaneum
Source: MapMan bin assignment (PLAZA 5.0)

Biosynthetic protein (4):
Sspon.02G0003080-1A, Sspon.02G0003080-2C, Sspon.03G0013100-1A, Sspon.03G0013100-2B

Hydoxyethylthiazole kinase (3):
Sspon.03G0014280-1A, Sspon.03G0014280-2B, Sspon.03G0014280-3C

MapMan bin: Coenzyme metabolism > thiamine pyrophosphate biosynthesis > thiazole biosynthesis
Identifier: 7.2.2
Parent bin: Coenzyme metabolism > thiamine pyrophosphate biosynthesis
Child terms with annotated genes: Coenzyme metabolism > thiamine pyrophosphate biosynthesis > thiazole biosynthesis > biosynthetic protein (Thi4) (4); Coenzyme metabolism > thiamine pyrophosphate biosynthesis > thiazole biosynthesis > hydoxyethylthiazole kinase (3)
